MapMan bin: Photosynthesis > photophosphorylation > photosystem II > assembly > membrane fusion protein (VIPP)
Species: Fragaria vesca
Database: MapMan bin assignment (PLAZA 5.0)
Identifier: 1.1.1.3.24
Parent bin: Photosynthesis > photophosphorylation > photosystem II > assembly

Genes assigned to this bin (3):
- FvH4_6g53380
- FvH4_2g19990
- FvH4_3g16870
